Target: Cntrl
Organism: Mus musculus (translated from human by orthology)
Evidence: text mining, prediction, high-throughput screens or automatic expansion of pathway diagrams; not curated as such by hand
Identifier: A0A0G2JE96

Text-mined or predicted regulation:
- Runx1 regulates transcription of Cntrl [PAZAR, DoRothEA confidence D; PMID 20019798]
- Transcription factors without a cited paper, each regulates transcription of Cntrl: Cebpa, Ctcf, Ets1, Foxa1, Gata3, Spi1, Tfap2c [PAZAR, DoRothEA confidence D]; Etv1, Foxm1, Foxp1, Gabpa, Nfya, Nr4a1, Pou2f1 [ReMap, DoRothEA confidence D]; Fos [HOCOMOCO, PAZAR, DoRothEA confidence C]